L-threonine degradation via propanoate pathway in Acetobacterium woodii DSM 1030

Class: Amino-acid degradation. Proteins placed by automatic annotation (unreviewed entries).

Sub-pathway: propanoate from L-threonine
Step 1 of 4: threonine ammonia-lyase (EC 4.3.1.19). Genes: ilvA (Awo_c22940, H6LCT0)
  L-threonine = 2-oxobutanoate + NH4(+) [RHEA:22108]
